One subsystem of EMBL GEMs Aestuariibacter aggregatus CGMCC 1 8995, a genome-scale metabolic model of Aestuariibacter aggregatus CGMCC 1 8995: 4 reactions and 7 genes.
The model file names no subsystems; reactions are grouped by the subsystem or pathway that their identifiers have in BiGG, VMH, KEGG or MetaCyc, so a group may be only a fragment of its pathway.

- Dihydroxyacetone phosphate → Methylglyoxal + Phosphate in the cytosol. Methylglyoxal synthase (EC 4.2.3.3), encoded by WP_073321454.1 or WP_073324333.1 (can also be spontaneous).
- H+ + Methylglyoxal + NADPH → Acetol + NADP+ in the cytosol. Aldose reductase (methylglyoxal) (EC 1.1.1.-), encoded by WP_073325119.1.
- Reduced glutathione + Methylglyoxal → (R)-S-Lactoylglutathione in the cytosol. Lactoylglutathione lyase (EC 4.4.1.5), encoded by WP_073316617.1 or WP_073318786.1.
- H2O + (R)-S-Lactoylglutathione → Reduced glutathione + H+ + D-Lactate in the cytosol. Hydroxyacylglutathione hydrolase (EC 3.1.2.6), encoded by WP_073322132.1 or WP_073324225.1.

Subsystem: Methylglyoxal Metabolism